MapMan bin: RNA processing > pre-mRNA splicing > spliceosome-associated non-snRNP factor activities > splicing factor (PTB)
Species: Carpinus fangiana
Database: MapMan bin assignment (PLAZA 5.0)
Identifier: 16.2.6.7
Parent bin: RNA processing > pre-mRNA splicing > spliceosome-associated non-snRNP factor activities

Genes assigned to this bin (2):
- Cfa016369
- Cfa007576
